Wybutosine-tRNA(Phe) biosynthesis in Morella rubra

Class: tRNA modification. Proteins placed by automatic annotation (unreviewed entries).

Member: tRNA 4-demethylwyosine synthase (AdoMet-dependent) (EC 4.1.3.44). Genes: CJ030_MR3G015841 (A0A6A1WA67)
  N(1)-methylguanosine(37) in tRNA(Phe) + pyruvate + S-adenosyl-L-methionine = 4-demethylwyosine(37) in tRNA(Phe) + 5'-deoxyadenosine + L-methionine + CO2 + H2O [RHEA:36347]
